# Enzyme classification > EC_1 oxidoreductases > EC_1.16 oxidoreductase oxidizing metal ion

Organism: Glycine max
Source: MapMan bin assignment (PLAZA 5.0)

Genes assigned to this bin (1):
- Glyma.02G230432

Identifier: 50.1.15
Parent bin: Enzyme classification > EC_1 oxidoreductases
